AMP biosynthesis via de novo pathway in candidate division MSBL1 archaeon SCGC-AAA259I09

Class: Purine metabolism. Proteins placed by automatic annotation (unreviewed entries).

Sub-pathway: AMP from IMP
Step 1 of 2: adenylosuccinate synthase (EC 6.3.4.4). Genes: purA (AKJ37_00630, A0A133UVP7)
  IMP + L-aspartate + GTP = N(6)-(1,2-dicarboxyethyl)-AMP + GDP + phosphate + 2 H(+) [RHEA:15753]
